Organism: Zostera marina
Source: PlantRegMap
Method: promoter scan with the factor's binding motif, no further support

Genes with the motif in their promoter (142):
Zosma102g00150, Zosma104g00030, Zosma108g00170, Zosma10g01740, Zosma110g00360, Zosma111g00160, Zosma111g00450, Zosma112g00330, Zosma114g00020, Zosma114g00280, Zosma114g01060, Zosma115g00330, Zosma117g00430, Zosma118g00250, Zosma118g00260, Zosma11g01090, Zosma127g00180, Zosma127g00290, Zosma12g00350, Zosma12g00440, Zosma132g00030, Zosma134g00200, Zosma137g00310, Zosma13g01300, Zosma149g00200,
Zosma14g00890, Zosma151g00110, Zosma151g00120, Zosma152g00200, Zosma157g00090, Zosma158g00170, Zosma159g00410, Zosma15g01480, Zosma161g00600, Zosma1645g00010, Zosma165g00430, Zosma171g00090, Zosma172g00080, Zosma178g00500, Zosma17g00940, Zosma182g00160, Zosma182g00220, Zosma189g00640, Zosma1911g00010, Zosma195g00010, Zosma196g00030, Zosma1g00670, Zosma1g00680, Zosma1g03480, Zosma1g03650,
Zosma1g04020, Zosma201g00190, Zosma201g00210, Zosma202g00330, Zosma202g00430, Zosma203g00140, Zosma209g00110, Zosma214g00360, Zosma216g00350, Zosma221g00030, Zosma226g00160, Zosma226g00220, Zosma226g00260, Zosma22g00600, Zosma22g00900, Zosma239g00270, Zosma239g00280, Zosma23g00870, Zosma240g00110, Zosma253g00060, Zosma25g00070, Zosma25g00490, Zosma25g01240, Zosma2622g00020, Zosma264g00030,
Zosma2672g00010, Zosma267g00220, Zosma271g00110, Zosma271g00120, Zosma27g00710, Zosma282g00060, Zosma282g00080, Zosma28g00980, Zosma28g01010, Zosma29g00810, Zosma303g00070, Zosma311g00040, Zosma317g00200, Zosma31g01410, Zosma32g00670, Zosma32g01010, Zosma339g00070, Zosma33g00390, Zosma33g01310, Zosma34g00340, Zosma372g00130, Zosma373g00060, Zosma375g00060, Zosma376g00010, Zosma376g00130,
Zosma37g00390, Zosma388g00080, Zosma38g00100, Zosma38g00200, Zosma38g00250, Zosma3g00130, Zosma3g02080, Zosma452g00070, Zosma45g00060, Zosma461g00020, Zosma48g00360, Zosma4g00520, Zosma4g00960, Zosma4g00970, Zosma4g02110, Zosma4g02150, Zosma51g00280, Zosma52g01420, Zosma54g00020, Zosma55g00490, Zosma56g00250, Zosma56g01180, Zosma5769g00010, Zosma5g00380, Zosma5g00780,
Zosma60g00140, Zosma60g00240, Zosma60g00410, Zosma68g00320, Zosma6g00430, Zosma6g01260, Zosma6g01270, Zosma71g00080, Zosma79g00660, Zosma7g01470, Zosma80g00270, Zosma89g00040, Zosma91g00850, Zosma95g00460, Zosma98g00150, Zosma9g00080, Zosma9g00500

Regulon: Zosma127g00350 targets
